# Pinene, camphor and geraniol degradation - Pseudarthrobacter oxydans
KEGG pathway pok00907
Organism: Pseudarthrobacter oxydans (Prokaryotes > Bacteria > Actinomycetota > Pseudarthrobacter)
The steps and any description are KEGG's general ones. This genome's genes are matched to them by orthology.
Class: Metabolism > Metabolism of terpenoids and polyketides

## Reactions
3-Hydroxy-3-(4-methylpent-3-en-1-yl)glutaryl-CoA => 7-Methyl-3-oxo-6-octenoyl-CoA. 3-Hydroxy-3-(4-methylpent-3-en-1-yl)glutaryl-CoA <=> 7-Methyl-3-oxo-6-octenoyl-CoA + Acetate (R08090, EC 4.1.3.4). Catalysed by hydroxymethylglutaryl-CoA lyase: SMD14_09360.
7-Methyl-3-oxo-6-octenoyl-CoA => 5-Methylhex-4-enoyl-CoA. 7-Methyl-3-oxo-6-octenoyl-CoA + CoA <=> 5-Methylhex-4-enoyl-CoA + Acetyl-CoA (R08091, EC 2.3.1.16). Catalysed by acetyl-CoA acyltransferase: SMD14_00390, SMD14_08425.
(2E)-5-Methylhexa-2,4-dienoyl-CoA => 3-Hydroxy-5-methylhex-4-enoyl-CoA. (2E)-5-Methylhexa-2,4-dienoyl-CoA + H2O <=> 3-Hydroxy-5-methylhex-4-enoyl-CoA (R08093, EC 4.2.1.17). Catalysed by enoyl-CoA hydratase: SMD14_00410, SMD14_02685.
5-Methyl-3-oxo-4-hexenoyl-CoA => 3-Methylcrotonyl-CoA. 5-Methyl-3-oxo-4-hexenoyl-CoA + CoA <=> 3-Methylcrotonyl-CoA + Acetyl-CoA (R08095, EC 2.3.1.16). Catalysed by acetyl-CoA acyltransferase: SMD14_00390, SMD14_08425.
cis-2-Methyl-5-isopropylhexa-2,5-dienoyl-CoA => 3-Hydroxy-2,6-dimethyl-5-methylene-heptanoyl-CoA. cis-2-Methyl-5-isopropylhexa-2,5-dienoyl-CoA + H2O <=> 3-Hydroxy-2,6-dimethyl-5-methylene-heptanoyl-CoA (R06411, EC 4.2.1.17). Catalysed by enoyl-CoA hydratase: SMD14_00410, SMD14_02685.
trans-2-Methyl-5-isopropylhexa-2,5-dienoyl-CoA => 3-Hydroxy-2,6-dimethyl-5-methylene-heptanoyl-CoA. trans-2-Methyl-5-isopropylhexa-2,5-dienoyl-CoA + H2O <=> 3-Hydroxy-2,6-dimethyl-5-methylene-heptanoyl-CoA (R06412, EC 4.2.1.17). Catalysed by enoyl-CoA hydratase: SMD14_00410, SMD14_02685.
Links (R)-(+)-Citronellal and Citronellate. (R)-(+)-Citronellal + NAD+ + H2O <=> Citronellate + NADH + H+ (R08087, EC 1.2.1.-). Catalysed by citronellol/citronellal dehydrogenase: SMD14_06715.
Links (S)-(-)-Citronellal and Citronellate. (S)-(-)-Citronellal + NAD+ + H2O <=> Citronellate + NADH + H+ (R08096, EC 1.2.1.-). Catalysed by citronellol/citronellal dehydrogenase: SMD14_06715.
Links beta-Citronellol and (R)-(+)-Citronellal. beta-Citronellol + NAD+ <=> (R)-(+)-Citronellal + NADH + H+ (R10125, EC 1.1.1.-). Catalysed by citronellol/citronellal dehydrogenase: SMD14_06715.
Links (-)-Citronellol and (S)-(-)-Citronellal. (-)-Citronellol + NAD+ <=> (S)-(-)-Citronellal + NADH + H+ (R10126, EC 1.1.1.-). Catalysed by citronellol/citronellal dehydrogenase: SMD14_06715.
